MapMan bin: Cell wall organisation > hemicellulose > xyloglucan > biosynthesis > 1,4-beta-glucan synthase (CSLC)
Species: Salvia bowleyana
Database: MapMan bin assignment (PLAZA 5.0)
Identifier: 21.2.1.1.1
Parent bin: Cell wall organisation > hemicellulose > xyloglucan > biosynthesis

Genes assigned to this bin (4):
- SalBow1G1654
- SalBow2G0152
- SalBow6G1795
- SalBow7G3474
